Pathway: Glycerolipid metabolism - Bidens hawaiensis
KEGG pathway bhw00561
Organism: Bidens hawaiensis (Eukaryotes > Plants > Eudicots > Daisy family)
Projected from a reference pathway through KEGG orthologs, so not all of it need apply to this organism.
Only part of this genome's gene assignments is listed here.
Class: Metabolism > Lipid metabolism

## Triacylglycerol biosynthesis (module M00089, partly present)
(1) sn-Glycerol 3-phosphate => 1-Acyl-sn-glycerol 3-phosphate. sn-Glycerol 3-phosphate + Acyl-CoA <=> 1-Acyl-sn-glycerol 3-phosphate + CoA (R00851, EC 2.3.1.15). Catalysed by glycerol-3-phosphate acyltransferase: 143563157.
(2) 1-Acyl-sn-glycerol 3-phosphate => Phosphatidate. Phosphatidate + CoA <=> 1-Acyl-sn-glycerol 3-phosphate + Acyl-CoA (R02241, EC 2.3.1.51). Catalysed by lysocardiolipin and lysophospholipid acyltransferase: 143530946, 143547887, 143602545; lysophospholipid acyltransferase: 143611939, 143619359, 143636561.
(3) Phosphatidate => 1,2-Diacyl-sn-glycerol. Phosphatidate + H2O <=> 1,2-Diacyl-sn-glycerol + Orthophosphate (R02239, EC 3.1.3.4). Catalysed by phosphatidate phosphatase LPIN: 143577887; diacylglycerol diphosphate phosphatase / phosphatidate phosphatase: 143570555.
(4) 1,2-Diacyl-sn-glycerol => Triacylglycerol. Reaction R02251.

## Further reactions
1-Acylglycerol => Glycerol. 1-Acylglycerol + H2O <=> Glycerol + Fatty acid (R01351, EC 3.1.1.23). Catalysed by acylglycerol lipase: 143603457.
Glycerol => sn-Glycerol 3-phosphate. ATP + Glycerol <=> ADP + sn-Glycerol 3-phosphate (R00847, EC 2.7.1.30). Catalysed by glycerol kinase: 143538367.
1,2-Diacyl-sn-glycerol => Phosphatidate. ATP + 1,2-Diacyl-sn-glycerol <=> ADP + Phosphatidate (R02240, EC 2.7.1.107). Catalysed by diacylglycerol kinase (ATP): 143544387, 143548486.
1,2-Diacyl-3-beta-D-galactosyl-sn-glycerol => Digalactosyl-diacylglycerol. 1,2-Diacyl-3-beta-D-galactosyl-sn-glycerol + UDP-alpha-D-galactose <=> Digalactosyl-diacylglycerol + UDP (R04469, EC 2.4.1.241). Catalysed by digalactosyldiacylglycerol synthase: 143617595.
1,2-Diacyl-sn-glycerol => Triacylglycerol. Phospholipid + 1,2-Diacyl-sn-glycerol <=> Lysophospholipid + Triacylglycerol (R05333, EC 2.3.1.158). Catalysed by phospholipid:diacylglycerol acyltransferase: 143541781, 143560988.
D-Glyceraldehyde <=> D-Glycerate. D-Glyceraldehyde + NAD+ + H2O <=> D-Glycerate + NADH + H+ (R01752, EC 1.2.1.3). Catalysed by aldehyde dehydrogenase family 7 member A1: 143617587.
D-Glycerate => 3-Phospho-D-glycerate. ATP + D-Glycerate <=> ADP + 3-Phospho-D-glycerate (R01514, EC 2.7.1.31). Catalysed by D-glycerate 3-kinase: 143581389, 143583108.
Glycerol <=> D-Glyceraldehyde. Glycerol + NADP+ <=> D-Glyceraldehyde + NADPH + H+ (R01041, EC 1.1.1.2). Catalysed by alcohol dehydrogenase (NADP+): 143564508, 143598520, 143600196, 143617055, 143617576.
